A KEGG organism pathway
Organism: Agrilactobacillus fermenti (Prokaryotes > Bacteria > Bacilli > Agrilactobacillus)
Projected from a reference pathway through KEGG orthologs, so not all of it need apply to this organism.

[Reactions]
* 1D-myo-Inositol 3-phosphate => myo-Inositol. 1D-myo-Inositol 3-phosphate + H2O <=> myo-Inositol + Orthophosphate (R01187, EC 3.1.3.25). Catalysed by myo-inositol-1(or 4)-monophosphatase: ACNAN0_07480.
* Inositol 1-phosphate => myo-Inositol. Inositol 1-phosphate + H2O <=> myo-Inositol + Orthophosphate (R01185, EC 3.1.3.25). Catalysed by myo-inositol-1(or 4)-monophosphatase: ACNAN0_07480.
* Glycerone phosphate => D-Glyceraldehyde 3-phosphate. D-Glyceraldehyde 3-phosphate <=> Glycerone phosphate (R01015, EC 5.3.1.1). Catalysed by triosephosphate isomerase (TIM): tpiA (ACNAN0_04010).
* myo-Inositol 4-phosphate => myo-Inositol. myo-Inositol 4-phosphate + H2O <=> myo-Inositol + Orthophosphate (R01186, EC 3.1.3.25). Catalysed by myo-inositol-1(or 4)-monophosphatase: ACNAN0_07480.

[Compounds on the reference map, across all species]
Acetyl-CoA; D-Glucose 6-phosphate; Glycerone phosphate; D-Glyceraldehyde 3-phosphate; myo-Inositol; D-Glucuronate; 3-Oxopropanoate; D-Tagaturonate; 1,2-Diacyl-sn-glycerol; 2,4,6/3,5-Pentahydroxycyclohexanone; Inositol 1-phosphate; 1-Phosphatidyl-D-myo-inositol; Phytic acid; 1D-myo-Inositol 1,4-bisphosphate; 1D-myo-Inositol 1,3,4-trisphosphate; D-myo-Inositol 1,4,5-trisphosphate; 1D-myo-Inositol 1,3,4,5-tetrakisphosphate; 1-Phosphatidyl-1D-myo-inositol 4-phosphate; 1D-myo-Inositol 1,3,4,5,6-pentakisphosphate; myo-Inositol 4-phosphate; D-Bornesitol; L-Bornesitol; 1D-myo-Inositol 3-phosphate; D-myo-Inositol 1,3-bisphosphate; D-myo-Inositol 3,4-bisphosphate; 3D-3,5/4-Trihydroxycyclohexane-1,2-dione; 1D-myo-Inositol 1,3,4,6-tetrakisphosphate; 1D-myo-Inositol 3,4,5,6-tetrakisphosphate; 1-Phosphatidyl-1D-myo-inositol 3-phosphate; D-myo-Inositol 1,2,4,5,6-pentakisphosphate; Inositol 1,2,3,5,6-pentakisphosphate; 1-Phosphatidyl-D-myo-inositol 4,5-bisphosphate; Phosphatidylinositol-3,4,5-trisphosphate; scyllo-Inositol; 2-Deoxy-5-keto-D-gluconic acid; 2-Deoxy-5-keto-D-gluconic acid 6-phosphate; 1-Diphosinositol pentakisphosphate; 5-PP-InsP5; 1-Phosphatidyl-1D-myo-inositol 3,4-bisphosphate; 1D-myo-Inositol 1,4,5,6-tetrakisphosphate; 1-Phosphatidyl-1D-myo-inositol 3,5-bisphosphate; 1-Phosphatidyl-1D-myo-inositol 5-phosphate; 5-Deoxy-D-glucuronate; CDP-1L-myo-inositol; Bis(1L-myo-inositol)-3,1'-phosphate 1-phosphate; 1D-chiro-Inositol; 1-Keto-D-chiro-inositol; 1D-myo-Inositol 1,5-bis(diphosphate) 2,3,4,6-tetrakisphosphate; 3-Dehydro-scyllo-inosose; 5-Dehydro-L-gluconate

This pathway is Inositol phosphate metabolism - Agrilactobacillus fermenti.
KEGG pathway afk00562
Class: Metabolism > Carbohydrate metabolism

[Related pathways]
* Glycolysis / Gluconeogenesis; Citrate cycle (TCA cycle); Pentose and glucuronate interconversions; Glycerophospholipid metabolism
